Organism: Zea mays
Source: MapMan bin assignment (PLAZA 5.0)

Genes assigned to this bin (24):
LOC100191595, LOC100191621, LOC100191738, LOC100191907, LOC100272813, LOC100281769, LOC100281789, LOC100281878, LOC100282655, LOC100283031, LOC100283095, LOC100285225, LOC100285592, LOC100286157, LOC100382638, LOC100501504, LOC100501899, LOC103626218, LOC103630762, LOC103633519, LOC103655094, LOC542018, Zm00001eb004760, Zm00001eb379940

MapMan bin: Lipid metabolism > fatty acid biosynthesis > endoplasmic reticulum-localized fatty acid elongase (FAE) system > fatty acid elongation complex > condensing enzyme activities > 3-ketoacyl-CoA synthase (KCS)
Identifier: 5.1.6.1.4.1
Parent bin: Lipid metabolism > fatty acid biosynthesis > endoplasmic reticulum-localized fatty acid elongase (FAE) system > fatty acid elongation complex > condensing enzyme activities
